One subsystem of Path2Models BMID000000140930, a genome-scale metabolic model of Volvox carteri f. nagariensis: 34 reactions and 26 genes.
The model assigns no subsystems; reactions are grouped by the KEGG pathway of their KEGG reaction, so a group may be only a fragment of its pathway. Arrows are two-way because the pipeline did not curate directions.

1. ATP:D-galactose 1-phosphotransferase, EC 2.7.1.6
   H(+) + alpha-D-galactose 1-phosphate(2-) + ADP <-> ATP + D-galactopyranose  (intracellular)
   Genes: VOLCADRAFT_98854

2. UDP-glucuronate 4-epimerase, EC 5.1.3.6
   UDP-alpha-D-galacturonate <-> UDP-alpha-D-glucuronate(3-)  (intracellular)
   Genes: VOLCADRAFT_127350

3. UDP-glucose:NAD+ 6-oxidoreductase, EC 1.1.1.22
   H2O + UDP-D-glucose(2-) + 2 NAD(+) <-> 3 H(+) + 2 NADH(2-) + UDP-alpha-D-glucuronate(3-)  (intracellular)
   Genes: VOLCADRAFT_107492 or VOLCADRAFT_72551

4. NADH:ferricytochrome-b5 oxidoreductase, EC 1.6.2.2
   2 ferrocytochrome b5 + NAD(+) <-> NADH(2-) + 2 ferricytochrome b5  (intracellular)
   Genes: VOLCADRAFT_107549 or cbr1 [VOLCADRAFT_74532]

5. UTP:1-phospho-alpha-D-glucuronate uridylyltransferase, EC 2.7.7.44, 2.7.7.64
   H(+) + diphosphate(3-) + UDP-alpha-D-glucuronate(3-) <-> H(+) + 1-phosphonato-alpha-D-glucuronate(3-) + UTP (3-)  (intracellular)
   Genes: VOLCADRAFT_120799

6. UTP:alpha-D-glucose-1-phosphate uridylyltransferase, EC 2.7.7.9
   H(+) + diphosphate(3-) + UDP-D-glucose(2-) <-> H(+) + UTP (3-) + alpha-D-glucose 1-phosphate(2-)  (intracellular)
   Genes: VOLCADRAFT_105295

7. alpha-D-Glucose 1-phosphate 1,6-phosphomutase, EC 5.4.2.10, 5.4.2.2, 5.4.2.5, 5.4.2.6, 5.4.2.8
   alpha-D-glucose 6-phosphate(2-) <-> alpha-D-glucose 1-phosphate(2-)  (intracellular)
   Genes: VOLCADRAFT_78928

8. ATP:alpha-D-glucose-1-phosphate adenylyltransferase, EC 2.7.7.27
   H(+) + ATP + alpha-D-glucose 1-phosphate(2-) <-> diphosphate(3-) + ADP-D-glucose  (intracellular)
   Genes: VOLCADRAFT_75183 or VOLCADRAFT_76956

9. GTP:alpha-D-mannose-1-phosphate guanylyltransferase, EC 2.7.7.13
   H(+) + GTP + alpha-D-mannose 1-phosphate(2-) <-> diphosphate(3-) + GDP-alpha-D-mannose  (intracellular)
   Genes: VOLCADRAFT_81984

10. GDP-mannose 3,5-epimerase, EC 5.1.3.18
   GDP-alpha-D-mannose <-> GDP-beta-L-galactose  (intracellular)
   Genes: VOLCADRAFT_77112

11. R07672, EC 5.1.3.-, 5.1.3.18
   GDP-alpha-D-mannose <-> GDP-L-gulose  (intracellular)
   Genes: VOLCADRAFT_77112

12. GDP:D-mannose-1-phosphate guanylyltransferase, EC 2.7.7.22
   H(+) + GDP-alpha-D-mannose + phosphate <-> H(+) + GDP(2-) + alpha-D-mannose 1-phosphate(2-)  (intracellular)
   Genes: VOLCADRAFT_81984

13. D-mannose 6-phosphate 1,6-phosphomutase, EC 5.4.2.8
   alpha-D-mannose 1-phosphate(2-) <-> D-mannopyranose 6-phosphate(2-)  (intracellular)
   Genes: VOLCADRAFT_109528

14. ATP:D-mannose 6-phosphotransferase, EC 2.7.1.1, 2.7.1.7
   H(+) + D-mannopyranose 6-phosphate(2-) + ADP <-> D-mannopyranose + ATP  (intracellular)
   Genes: hxk1 [VOLCADRAFT_67129]

15. Protein-N(pai)-phosphohistidine:sugar N(pai)-phosphotransferase, EC 2.7.1.69
   2 H(+) + D-mannopyranose 6-phosphate(2-) + Protein histidine <-> D-mannopyranose + Protein N(pi)-phospho-L-histidine  (intracellular)
   Genes: hxk1 [VOLCADRAFT_67129]

16. D-mannose-6-phosphate aldose-ketose-isomerase, EC 5.3.1.8
   beta-D-fructofuranose 6-phosphate(2-) <-> D-mannopyranose 6-phosphate(2-)  (intracellular)
   Genes: VOLCADRAFT_65163

17. UTP:N-acetyl-alpha-D-glucosamine-1-phosphate uridylyltransferase, EC 2.7.7.23
   H(+) + diphosphate(3-) + UDP-N-acetyl-alpha-D-glucosamine(2-) <-> H(+) + UTP (3-) + N-acetyl-alpha-D-glucosamine 1-phosphate(2-)  (intracellular)
   Genes: VOLCADRAFT_117497

18. N-Acetyl-D-glucosamine 1-phosphate 1,6-phosphomutase, EC 5.4.2.3
   N-acetyl-D-glucosamine 6-phosphate <-> N-acetyl-alpha-D-glucosamine 1-phosphate(2-)  (intracellular)
   Genes: VOLCADRAFT_82053

19. UTP:beta-L-arabinose-1-phosphate uridylyltransferase, EC 2.7.7.37, 2.7.7.64
   H(+) + diphosphate(3-) + UDP-L-arabinose(2-) <-> H(+) + UTP (3-) + beta-L-arabinose 1-phosphate(2-)  (intracellular)
   Genes: VOLCADRAFT_120799

20. UDP-L-arabinose 4-epimerase, EC 5.1.3.5
   UDP-alpha-D-xylose <-> UDP-L-arabinose(2-)  (intracellular)
   Genes: VOLCADRAFT_87343

21. acetyl-CoA:D-glucosamine-6-phosphate N-acetyltransferase, EC 2.3.1.4
   H(+) + CoA + N-acetyl-D-glucosamine 6-phosphate <-> acetyl-CoA(4-) + 2-ammonio-2-deoxy-D-glucopyranose 6-phosphate(1-)  (intracellular)
   Genes: VOLCADRAFT_47170

22. L-glutamine:D-fructose-6-phosphate isomerase (deaminating), EC 2.6.1.16
   L-glutamine zwitterion + beta-D-fructofuranose 6-phosphate(2-) <-> 2-ammonio-2-deoxy-D-glucopyranose 6-phosphate(1-) + L-glutamate  (intracellular)
   Genes: VOLCADRAFT_105759

23. ATP:D-glucosamine 6-phosphotransferase, EC 2.7.1.1, 2.7.1.59, 2.7.1.8
   H(+) + 2-ammonio-2-deoxy-D-glucopyranose 6-phosphate(1-) + ADP <-> ATP + 2-ammonio-2-deoxy-D-glucopyranose  (intracellular)
   Genes: hxk1 [VOLCADRAFT_67129]

24. D-glucosamine-6-phosphate aminohydrolase (ketol isomerizing), EC 3.5.99.6
   H2O + 2-ammonio-2-deoxy-D-glucopyranose 6-phosphate(1-) <-> NH4(+) + beta-D-fructofuranose 6-phosphate(2-)  (intracellular)
   Genes: VOLCADRAFT_105759

25. alpha-D-Glucose 6-phosphate ketol-isomerase, EC 5.3.1.9
   beta-D-fructofuranose 6-phosphate(2-) <-> alpha-D-glucose 6-phosphate(2-)  (intracellular)
   Genes: VOLCADRAFT_103185

26. ATP:alpha-D-glucose 6-phosphotransferase, EC 2.7.1.1, 2.7.1.2
   H(+) + alpha-D-glucose 6-phosphate(2-) + ADP <-> ATP + alpha-D-glucose  (intracellular)
   Genes: hxk1 [VOLCADRAFT_67129]

27. Polyphosphate:D-glucose 6-phosphotransferase, EC 2.7.1.63
   an oligophosphate + alpha-D-glucose <-> an oligophosphate + alpha-D-glucose 6-phosphate(2-)  (intracellular)
   Genes: hxk1 [VOLCADRAFT_67129]

28. ATP:D-fructose 6-phosphotransferase, EC 2.7.1.1, 2.7.1.4
   H(+) + ADP + beta-D-fructofuranose 6-phosphate(2-) <-> beta-D-fructofuranose + ATP  (intracellular)
   Genes: hxk1 [VOLCADRAFT_67129]

29. N-Acetyl-D-glucosamine-6-phosphate amidohydrolase, EC 3.5.1.25
   H2O + N-acetyl-D-glucosamine 6-phosphate <-> acetate + 2-ammonio-2-deoxy-D-glucopyranose 6-phosphate(1-)  (intracellular)
   Genes: VOLCADRAFT_47170

30. UDP-6-sulfo-6-deoxyglucose sulfohydrolase, EC 3.13.1.1
   H2O + UDP-alpha-D-6-sulfoquinovose <-> UDP-D-glucose(2-) + HSO(3)(-)  (intracellular)
   Genes: VOLCADRAFT_109932

31. UDP-glucose 4-epimerase, EC 5.1.3.2
   UDP-D-glucose(2-) <-> UDP-alpha-D-galactose  (intracellular)
   Genes: VOLCADRAFT_77596

32. UDP-glucose 4,6-hydro-lyase (UDP-4-dehydro-6-deoxy-D-glucose-forming), EC 4.2.1.76
   H2O + UDP-4-dehydro-6-deoxy-D-glucose(2-) <-> UDP-D-glucose(2-)  (intracellular)
   Genes: VOLCADRAFT_82358

33. UDP-L-rhamnose:NADP+ 4-oxidoreductase (3,5-epimerizing), EC 1.1.1.-
   H(+) + UDP-4-dehydro-6-deoxy-D-glucose(2-) + NADPH <-> NADP(+) + UDP-L-rhamnose(2-)  (intracellular)
   Genes: VOLCADRAFT_76853

34. UDP-4-dehydro-6-deoxy-glucose 3,5-epimerase, EC 1.1.1.-, 5.1.3.-
   UDP-4-dehydro-6-deoxy-D-glucose(2-) <-> UDP-4-dehydro-6-deoxy-D-glucose(2-)  (intracellular)
   Genes: VOLCADRAFT_76853

Subsystem: Amino sugar and nucleotide sugar metabolism